DTTP biosynthesis in Pacificispira spongiicola

Class: Pyrimidine metabolism. Proteins placed by automatic annotation (unreviewed entries).

Member: thymidylate synthase (EC 2.1.1.45). Genes: thyA (HH303_03460, A0A7Y0HD80)
  dUMP + (6R)-5,10-methylene-5,6,7,8-tetrahydrofolate = 7,8-dihydrofolate + dTMP [RHEA:12104]
